A KEGG organism pathway
Organism: Sulfurimonas marina (Prokaryotes > Bacteria > Campylobacterota > Sulfurimonas)
The steps and any description are KEGG's general ones. This genome's genes are matched to them by orthology.
Only part of this genome's gene assignments is listed here.

## Reactions
* di-trans,poly-cis-Undecaprenyl diphosphate => di-trans,poly-cis-Undecaprenyl phosphate. di-trans,poly-cis-Undecaprenyl diphosphate + H2O <=> di-trans,poly-cis-Undecaprenyl phosphate + Orthophosphate (R05627, EC 3.6.1.27). Catalysed by undecaprenyl-diphosphatase: FJR03_10450.

The pathway described above: Teichoic acid biosynthesis - Sulfurimonas marina
KEGG pathway smax00552
Class: Metabolism > Glycan biosynthesis and metabolism
